Xanthomonas sp. 0924
====================

Carbohydrate-active enzymes of this genome, by CAZy family (locus or protein name [GenBank protein]).
Taxonomy ID: 2835534
Lineage: cellular organisms; Bacteria; Pseudomonadati; Pseudomonadota; Gammaproteobacteria; Lysobacterales; Lysobacteraceae; Xanthomonas; unclassified Xanthomonas
Glycoside Hydrolases (GH) in 95 proteins; GlycosylTransferases (GT) in 52 proteins; Polysaccharide Lyases (PL) in 6 proteins; Carbohydrate Esterases (CE) in 11 proteins; Carbohydrate-Binding Modules (CBM) in 17 proteins

GH2
  KIH33_04150 [XYW01927.1]
  KIH33_09815 [XYW01708.1]
  KIH33_08725 [XYW01514.1]
  KIH33_21375 [XYV99963.1]
  KIH33_18360 [XYV99424.1]
GH3
  KIH33_19045 [XYV99543.1]
  KIH33_18205 (NagZ) [XYV99398.1]
  KIH33_05680 [XYW00976.1]
  KIH33_15640 [XYV98925.1]
  KIH33_04215 [XYW01932.1]
  KIH33_09810 [XYW01707.1]
  KIH33_17575 [XYV99282.1]
GH5
  KIH33_01745 [XYW00286.1]
  KIH33_03375 [XYW00580.1]
  KIH33_03370 [XYW01916.1]
  KIH33_03365 [XYW00579.1]
  KIH33_15625 [XYW02106.1]
GH5+CBM2
  KIH33_00390 [XYW00048.1]
GH5+CBM63
  KIH33_00455 [XYW00060.1]
GH8
  KIH33_07570 (BcsZ) [XYW01314.1]
GH9
  KIH33_12550 [XYV98383.1]
GH10
  KIH33_04155 [XYW00710.1]
  KIH33_04140 [XYW00708.1]
GH12
  KIH33_07670 [XYW01333.1]
GH13
  KIH33_21005 [XYW02168.1]
  KIH33_12140 [XYV98316.1]
  KIH33_02810 (TreS) [XYW00483.1]
  KIH33_12165 [XYW02055.1]
  KIH33_07780 [XYW01351.1]
  KIH33_01450 (TreY) [XYW00234.1]
GH15
  KIH33_09215 [XYW01597.1]
  KIH33_04805 [XYW00817.1]
GH16
  KIH33_18470 [XYV99443.1]
GH18
  KIH33_09825 [XYW01709.1]
GH19
  KIH33_16035 [XYV99000.1]
  KIH33_06170 [XYW01064.1]
  KIH33_19680 [XYV99654.1]
  KIH33_11980 [XYV98293.1]
GH20
  KIH33_09820 [XYW02026.1]
GH23
  KIH33_12890 [XYV98450.1]
  KIH33_21320 [XYV99953.1]
GH23+CBM50
  KIH33_11465 [XYV98197.1]
  KIH33_19535 [XYV99631.1]
GH28
  KIH33_00165 [XYW00005.1]
GH29
  KIH33_18370 [XYW02139.1]
  KIH33_09830 [XYW01710.1]
GH30
  KIH33_19095 [XYW02153.1]
GH31
  KIH33_15740 [XYV98944.1]
GH33
  KIH33_09780 [XYW01701.1]
GH35
  KIH33_15745 [XYV98945.1]
  KIH33_12445 [XYV98366.1]
  KIH33_09795 [XYW01704.1]
GH37
  KIH33_00430 (TreA) [XYW00055.1]
GH39
  KIH33_04905 [XYW00835.1]
GH43
  KIH33_00435 [XYW00056.1]
GH43+CBM91
  KIH33_04220 [XYW00718.1]
  KIH33_18525 [XYW02142.1]
  KIH33_02735 [XYW00470.1]
  KIH33_04440 [XYW00755.1]
GH51
  KIH33_18450 [XYV99440.1]
GH53
  KIH33_00745 [XYW00107.1]
  KIH33_18355 [XYV99423.1]
GH67
  KIH33_04235 [XYW01933.1]
GH73
  KIH33_14735 (FlgJ) [XYV98765.1]
GH74
  KIH33_15755 [XYV98947.1]
GH77
  KIH33_01455 (MalQ) [XYW00235.1]
GH84
  KIH33_05380 [XYW00923.1]
GH89
  KIH33_21370 [XYV99962.1]
GH92
  KIH33_03640 [XYW00629.1]
  KIH33_07885 [XYW01369.1]
  KIH33_19080 [XYV99550.1]
  KIH33_09800 [XYW01705.1]
GH94
  KIH33_04380 [XYW01937.1]
GH95
  KIH33_15735 [XYV98943.1]
GH97
  KIH33_12150 [XYV98318.1]
  KIH33_08720 [XYW01513.1]
GH103
  KIH33_00160 (MltB) [XYW00004.1]
  KIH33_03950 [XYW00677.1]
GH113
  KIH33_07540 [XYW01308.1]
GH125
  KIH33_09805 [XYW01706.1]
GH144
  KIH33_13440 [XYV98552.1]
GH146
  KIH33_12475 [XYV98371.1]
GH186
  KIH33_04020 [XYW00685.1]
GHnc
  KIH33_12105 [XYW02052.1]
  KIH33_01255 [XYW00198.1]
GHnc+GH13
  KIH33_02815 [XYW00484.1]
GT1
  KIH33_12315 [XYV98344.1]
  KIH33_05420 [XYW00931.1]
GT2
  KIH33_07530 [XYW01306.1]
  KIH33_05480 [XYW00943.1]
  KIH33_04775 [XYW00812.1]
  KIH33_12305 [XYV98342.1]
  KIH33_07225 [XYW01983.1]
  KIH33_19405 [XYV99608.1]
  KIH33_05990 [XYW01033.1]
  KIH33_07560 (BcsA) [XYW01312.1]
  KIH33_00370 (MdoH) [XYW00045.1]
  KIH33_09955 [XYW01734.1]
  KIH33_16485 [XYV99082.1]
  KIH33_07520 [XYW01304.1]
  KIH33_06650 [XYW01146.1]
  KIH33_15545 (PgaC) [XYV98908.1]
GT2+GT2
  KIH33_14860 [XYW02095.1]
GT2+GTnc
  KIH33_09675 [XYW01681.1]
GT4
  KIH33_07895 [XYW01371.1]
  KIH33_19935 [XYV99700.1]
  KIH33_12250 [XYV98333.1]
  KIH33_16455 [XYV99076.1]
  KIH33_07185 [XYW01243.1]
  KIH33_16450 [XYV99075.1]
  KIH33_07165 [XYW01239.1]
GT5
  KIH33_01470 (GlgA) [XYW00238.1]
GT9
  KIH33_19495 [XYV99624.1]
GT19
  KIH33_17785 (LpxB) [XYV99320.1]
GT20
  KIH33_09210 (OtsA) [XYW01596.1]
GT25
  KIH33_02485 [XYW00421.1]
GT26
  KIH33_12275 [XYV98338.1]
GT28
  KIH33_21090 (MurG) [XYV99913.1]
GT30
  KIH33_07910 (WaaA) [XYW01374.1]
GT32
  KIH33_12575 [XYV98388.1]
GT41
  KIH33_20400 [XYV99781.1]
GT51
  KIH33_08350 [XYW02001.1]
  KIH33_09950 (MtgA) [XYW01733.1]
  KIH33_19265 (PbpC) [XYW02155.1]
  KIH33_09680 (MrcB) [XYW01682.1]
GT70
  KIH33_12265 [XYV98336.1]
GT84+GH189+GH94
  KIH33_03320 [XYW01914.1]
GT94
  KIH33_12255 [XYV98334.1]
GT119
  KIH33_21095 (FtsW) [XYV99914.1]
  KIH33_00170 (RodA) [XYW00006.1]
GT121
  KIH33_05985 [XYW01032.1]
  KIH33_07900 [XYW01372.1]
GT136
  KIH33_07210 [XYW01246.1]
GTnc
  KIH33_21245 [XYV99939.1]
  KIH33_14350 [XYV98699.1]
  KIH33_07190 [XYW01980.1]
  KIH33_07495 [XYW01299.1]
PL1
  KIH33_07355 [XYW01271.1]
  KIH33_10250 [XYW01789.1]
PL4
  KIH33_07675 [XYW01334.1]
PL6
  KIH33_19015 [XYW02151.1]
PL10
  KIH33_02905 (PelA) [XYW00499.1]
PL17
  KIH33_19020 [XYV99539.1]
CE4
  KIH33_07715 [XYW01341.1]
  KIH33_02070 (PuuE) [XYW00342.1]
CE4+GH153
  KIH33_15540 (PgaB) [XYV98907.1]
CE8
  KIH33_13165 [XYV98503.1]
  KIH33_02910 [XYW00500.1]
CE9
  KIH33_21340 (NagA) [XYV99957.1]
CE11
  KIH33_21060 [XYV99907.1]
CE12
  KIH33_02770 [XYW00477.1]
  KIH33_02710 [XYW00465.1]
CE20
  KIH33_04230 [XYW00720.1]
  KIH33_15750 [XYV98946.1]
CBM13+CBM13
  KIH33_15555 [XYV98910.1]
CBM48+GH13
  KIH33_02805 (GlgB) [XYW01903.1]
  KIH33_01440 (GlgX) [XYW00232.1]
  KIH33_01465 [XYW00237.1]
  KIH33_01460 (TreZ) [XYW00236.1]
  KIH33_09050 (GlgX) [XYW01569.1]
CBM50
  KIH33_05795 [XYW00997.1]
  KIH33_05960 [XYW01027.1]
  KIH33_16310 [XYV99049.1]